ROS detoxification in Enterococcus gallinarum ERR2221342
Subsystem of AGORA2 Enterococcus gallinarum ERR2221342, a genome-scale metabolic model of Enterococcus gallinarum ERR2221342, version 2.01. It holds 3 reactions and 4 genes.

reaction | equation | compartment | EC | gene rule | PMID
Superoxide Dismutase | 2 H+ + 2 superoxide → Hydrogen peroxide + O2 | cytosol | 1.15.1.1 | ERR2221342.contigs.RAST.CDS.2651 | -
hydrogen peroxide reductase (thioredoxin) | Hydrogen peroxide + Reduced thioredoxin → 2 H2O + Oxidized thioredoxin | cytosol | 1.11.1.7 | ERR2221342.contigs.RAST.CDS.533 or ERR2221342.contigs.RAST.CDS.573 | -
Hydrogen-Peroxide:Hydrogen-Peroxide Oxidoreductase Ec:1.11.1.6 | 2 Hydrogen peroxide → 2 H2O + O2 | cytosol | 1.11.1.6 | ERR2221342.contigs.RAST.CDS.1060 | -

Genes: ERR2221342.contigs.RAST.CDS.2651, ERR2221342.contigs.RAST.CDS.533, ERR2221342.contigs.RAST.CDS.573, ERR2221342.contigs.RAST.CDS.1060